Phytohormone action > gibberellin > modification and degradation
Elaeis guineensis, MapMan bin assignment (PLAZA 5.0)

Identifier: 11.6.3
Parent bin: Phytohormone action > gibberellin
Child terms with annotated genes: Phytohormone action > gibberellin > modification and degradation > SAM-dependent carboxyl methyltransferase (GAMT) (1); Phytohormone action > gibberellin > modification and degradation > gibberellin 2-oxidase (Ga2-Ox) (7)

Phytohormone action > gibberellin > modification and degradation > SAM-dependent carboxyl methyltransferase (GAMT) (1):
- p5.00_sc00003_p0389

Phytohormone action > gibberellin > modification and degradation > gibberellin 2-oxidase (Ga2-Ox) (7):
p5.00_sc00116_p0113, p5.00_sc00025_p0137, p5.00_sc00033_p0205, p5.00_sc00065_p0065, p5.00_sc00001_p0228, p5.00_sc00135_p0079, p5.00_sc00007_p0226
